Galactose metabolism in Henriciella barbarensis

Class: Carbohydrate metabolism. Proteins placed by automatic annotation (unreviewed entries).

Member: UDP-glucose 4-epimerase (EC 5.1.3.2). Genes: galE (D1224_05865, A0A399QXD7)
  UDP-alpha-D-glucose = UDP-alpha-D-galactose [RHEA:22168]
